XMP biosynthesis via de novo pathway in Paenirhizobium selenitireducens ATCC BAA-1503

Class: Purine metabolism. Proteins placed by automatic annotation (unreviewed entries).

Sub-pathway: XMP from IMP
Step 1 of 1: IMP dehydrogenase (EC 1.1.1.205). Genes: guaB (RHIZ70_121, A0A376AAB7)
  IMP + NAD(+) + H2O = XMP + NADH + H(+) [RHEA:11708]
